Glycerol degradation via glycerol kinase pathway in Meloidogyne hapla

Class: Polyol metabolism. Proteins placed by automatic annotation (unreviewed entries).

Sub-pathway: sn-glycerol 3-phosphate from glycerol
Step 1 of 1: glycerol kinase (EC 2.7.1.30). Genes: A0A1I8BAF5
  glycerol + ATP = sn-glycerol 3-phosphate + ADP + H(+) [RHEA:21644]
